Phospholipid metabolism in Chromohalobacter marismortui

Class: Lipid metabolism. Proteins placed by automatic annotation (unreviewed entries).

Member: acyl phosphate:glycerol-3-phosphate acyltransferase (EC 2.3.1.275). Genes: plsY (C8E00_102137, A0A4R7NSK6)
  an acyl phosphate + sn-glycerol 3-phosphate = a 1-acyl-sn-glycero-3-phosphate + phosphate [RHEA:34075]
Member: phosphate acyltransferase (EC 2.3.1.274). Genes: plsX (C8E00_101441, A0A4R7NW98)
  a fatty acyl-[ACP] + phosphate = an acyl phosphate + holo-[ACP] [RHEA:42292]
